A KEGG organism pathway
Organism: Desulfomicrobium sp. ZS1 (Prokaryotes > Bacteria > Thermodesulfobacteriota > Desulfomicrobium)
The steps and any description are KEGG's general ones. This genome's genes are matched to them by orthology.

[Reaction sequence 1 (genes listed for only part of it)]
(1) Formaldehyde => Glycerone. Reaction R01440. No gene is listed for this step.
(2) Glycerone => Glycerone phosphate. Reaction R01011. No gene is listed for this step.
(3) Glycerone phosphate <=> D-Fructose 1,6-bisphosphate. D-Fructose 1,6-bisphosphate <=> Glycerone phosphate + D-Glyceraldehyde 3-phosphate (R01068, EC 4.1.2.13). Catalysed by fructose-bisphosphate aldolase, class II: fba (NLA06_00465); fructose-bisphosphate aldolase, class I: NLA06_15480; fructose-bisphosphate aldolase / 2-amino-3,7-dideoxy-D-threo-hept-6-ulosonate synthase: NLA06_14000.
(4) D-Fructose 1,6-bisphosphate => D-Fructose 6-phosphate. D-Fructose 1,6-bisphosphate + H2O <=> D-Fructose 6-phosphate + Orthophosphate (R00762, EC 3.1.3.11). Catalysed by fructose-1,6-bisphosphatase II: glpX (NLA06_09360); fructose-1,6-bisphosphatase I: fbp (NLA06_07590).

[Further reactions]
  Glycine => L-Serine. 5,10-Methylenetetrahydrofolate + Glycine + H2O <=> Tetrahydrofolate + L-Serine (R00945, EC 2.1.2.1). Catalysed by glycine hydroxymethyltransferase: NLA06_00325.
  2-Phospho-D-glycerate <=> Phosphoenolpyruvate. 2-Phospho-D-glycerate <=> Phosphoenolpyruvate + H2O (R00658, EC 4.2.1.11). Catalysed by enolase 1/2/3: eno (NLA06_16100).
  CO2 => Formylmethanofuran. Formylmethanofuran + 2 Oxidized ferredoxin + H2O <=> Methanofuran + 2 Reduced ferredoxin + CO2 + 2 H+ (R03015, EC 1.2.7.12). Catalysed by formylmethanofuran dehydrogenase subunit E: NLA06_00120, NLA06_01615, NLA06_06165.
  Coenzyme M 7-mercaptoheptanoylthreonine-phosphate heterodisulfide => Coenzyme B + Coenzyme M. Coenzyme B + Coenzyme M + 2 Oxidized ferredoxin <=> Coenzyme M 7-mercaptoheptanoylthreonine-phosphate heterodisulfide + 2 Reduced ferredoxin + 2 H+ (R11931, EC 1.8.7.3). Catalysed by heterodisulfide reductase subunit A2: NLA06_01245, NLA06_04415, NLA06_01260; heterodisulfide reductase subunit B2: NLA06_01270, NLA06_04410; heterodisulfide reductase subunit C2: NLA06_01265, NLA06_04405.
  Coenzyme M 7-mercaptoheptanoylthreonine-phosphate heterodisulfide => Coenzyme B + Coenzyme M. Coenzyme B + Coenzyme M + 2 Coenzyme F420 + 2 Reduced ferredoxin + 2 H+ <=> Coenzyme M 7-mercaptoheptanoylthreonine-phosphate heterodisulfide + 2 Reduced coenzyme F420 + 2 Oxidized ferredoxin (R11928, EC 1.8.98.4). Catalysed by heterodisulfide reductase subunit A2: NLA06_01245, NLA06_04415, NLA06_01260; heterodisulfide reductase subunit B2: NLA06_01270, NLA06_04410; heterodisulfide reductase subunit C2: NLA06_01265, NLA06_04405.
  Coenzyme M 7-mercaptoheptanoylthreonine-phosphate heterodisulfide => Coenzyme B + Coenzyme M. Coenzyme B + Coenzyme M + 2 Reduced ferredoxin + 2 H+ <=> Coenzyme M 7-mercaptoheptanoylthreonine-phosphate heterodisulfide + 2 Oxidized ferredoxin + 2 Hydrogen (R11943, EC 1.8.98.5). Catalysed by heterodisulfide reductase subunit A2: NLA06_01245, NLA06_04415, NLA06_01260; heterodisulfide reductase subunit B2: NLA06_01270, NLA06_04410; heterodisulfide reductase subunit C2: NLA06_01265, NLA06_04405; F420-non-reducing hydrogenase iron-sulfur subunit: NLA06_01250, NLA06_04420.
  Coenzyme M 7-mercaptoheptanoylthreonine-phosphate heterodisulfide => Coenzyme B + Coenzyme M. Coenzyme B + Coenzyme M + 2 Reduced ferredoxin + 2 CO2 + 2 H+ <=> Coenzyme M 7-mercaptoheptanoylthreonine-phosphate heterodisulfide + 2 Oxidized ferredoxin + 2 Formate (R11944, EC 1.8.98.6). Catalysed by formate dehydrogenase (coenzyme F420) beta subunit: NLA06_01255; heterodisulfide reductase subunit A2: NLA06_01245, NLA06_04415, NLA06_01260; heterodisulfide reductase subunit B2: NLA06_01270, NLA06_04410; heterodisulfide reductase subunit C2: NLA06_01265, NLA06_04405; F420-non-reducing hydrogenase iron-sulfur subunit: NLA06_01250, NLA06_04420.
  Acetate <=> Acetyl phosphate. ATP + Acetate <=> ADP + Acetyl phosphate (R00315, EC 2.7.2.1). Catalysed by acetate kinase: NLA06_08395.
  Acetyl phosphate <=> Acetyl-CoA. Acetyl-CoA + Orthophosphate <=> CoA + Acetyl phosphate (R00230, EC 2.3.1.8). Catalysed by phosphate acetyltransferase: pta (NLA06_08400).
  Acetate <=> Acetyl-CoA. ATP + Acetate + CoA <=> AMP + Diphosphate + Acetyl-CoA (R00235, EC 6.2.1.1). Catalysed by acetyl-CoA synthetase: acs (NLA06_06375), NLA06_12360, acs (NLA06_15795).
  D-Fructose 6-phosphate => D-Fructose 1,6-bisphosphate. ATP + D-Fructose 6-phosphate <=> ADP + D-Fructose 1,6-bisphosphate (R00756, EC 2.7.1.11). Catalysed by 6-phosphofructokinase 1: NLA06_10235; ATP-dependent phosphofructokinase / diphosphate-dependent phosphofructokinase: NLA06_02405.
  O-Phospho-L-serine => L-Serine. O-Phospho-L-serine + H2O <=> L-Serine + Orthophosphate (R00582, EC 3.1.3.3). Catalysed by phosphoserine phosphatase: serB (NLA06_15060).
  L-Serine => 5,10-Methylenetetrahydromethanopterin. L-Serine + 5,6,7,8-Tetrahydromethanopterin <=> 5,10-Methylenetetrahydromethanopterin + Glycine + H2O (R09099, EC 2.1.2.1). Catalysed by glycine hydroxymethyltransferase: NLA06_00325.
  2-Phospho-D-glycerate <=> 3-Phospho-D-glycerate (R01518, EC 5.4.2.12). Catalysed by 2,3-bisphosphoglycerate-independent phosphoglycerate mutase: gpmI (NLA06_04125); 2,3-bisphosphoglycerate-independent phosphoglycerate mutase: NLA06_16830.
  CO2 => Formate. Formate + NADP+ <=> CO2 + NADPH + H+ (R00134, EC 1.17.1.10). Catalysed by formate dehydrogenase (NADP+) alpha subunit: fdhF (NLA06_12110).
  Formate => CO2. Formate + NAD+ <=> H+ + CO2 + NADH (R00519, EC 1.17.1.9). Catalysed by formate dehydrogenase major subunit: fdnG (NLA06_05180), fdnG (NLA06_06145), fdnG (NLA06_09680); formate dehydrogenase iron-sulfur subunit: NLA06_02980, hybA (NLA06_03710), NLA06_05175, NLA06_06150, NLA06_09685.
  Formate => CO2. Formate + Coenzyme F420 <=> CO2 + Reduced coenzyme F420 (R10797, EC 1.17.98.3). Catalysed by formate dehydrogenase (coenzyme F420) beta subunit: NLA06_01255.
  Formylmethanofuran => Formate. Formylmethanofuran + H2O <=> Formate + Methanofuran (R08060, EC 1.2.7.12). Catalysed by formylmethanofuran dehydrogenase subunit E: NLA06_00120, NLA06_01615, NLA06_06165.
  Pyruvate => Phosphoenolpyruvate. ATP + Pyruvate + H2O <=> AMP + Phosphoenolpyruvate + Orthophosphate (R00199, EC 2.7.9.2). Catalysed by pyruvate, water dikinase: NLA06_02790, NLA06_02795, NLA06_04535, NLA06_10010, ppsA (NLA06_11890).

Name of this pathway: Methane metabolism - Desulfomicrobium sp. ZS1
KEGG pathway desu00680
Class: Metabolism > Energy metabolism
